EMBL GEMs Helicobacter mustelae 12198: Arginine and proline metabolism
Organism: Helicobacter mustelae 12198
18 reactions and 16 genes.
The model file names no subsystems; reactions are grouped by the subsystem or pathway that their identifiers have in BiGG, VMH, KEGG or MetaCyc, so a group may be only a fragment of its pathway.

- N2-Acetyl-L-ornithine + H2O => Acetate + Ornithine in the cytosol. Acetylornithine deacetylase (EC 3.5.1.16), no gene assigned.
- Carbamoyl phosphate + Ornithine <=> L-Citrulline + H+ + Phosphate in the cytosol. Ornithine carbamoyltransferase (EC 2.1.3.3), encoded by WP_013023326.1.
- L-Aspartate + ATP + L-Citrulline => AMP + N(omega)-(L-Arginino)succinate + H+ + Diphosphate in the cytosol. Argininosuccinate synthase (EC 6.3.4.5), encoded by WP_013023701.1.
- N(omega)-(L-Arginino)succinate <=> L-Arginine + Fumarate in the cytosol. Argininosuccinate lyase (EC 4.3.2.1), encoded by WP_013023172.1.
- L-Arginine + H+ => Agmatine + CO2 in the cytosol. Arginine decarboxylase (EC 4.1.1.19), encoded by WP_013022569.1.
- 2-Oxoglutarate + Ornithine => L-Glutamate + L-Glutamate 5-semialdehyde in the cytosol. Ornithine transaminase (EC 2.6.1.13), encoded by WP_013023606.1.
- L-Glutamate 5-semialdehyde => 1-Pyrroline-5-carboxylate + H+ + H2O in the cytosol. L-glutamate 5-semialdehyde dehydratase (spontaneous), spontaneous (no gene).
- 1-Pyrroline-5-carboxylate + 2 H2O + Nicotinamide adenine dinucleotide => L-Glutamate + H+ + Nicotinamide adenine dinucleotide - reduced in the cytosol. 1-pyrroline-5-carboxylate dehydrogenase (EC 1.5.1.12), encoded by WP_041913043.1.
- Acetyl-CoA + L-Glutamate => N-Acetyl-L-glutamate + Coenzyme A + H+ in the cytosol. N-acetylglutamate synthase (EC 2.3.1.1), encoded by WP_013023473.1 or WP_013023719.1.
- N-Acetyl-L-glutamate + ATP => N-Acetyl-L-glutamyl 5-phosphate + ADP in the cytosol. Acetylglutamate kinase (EC 2.7.2.8), encoded by WP_041913331.1.
- N-Acetyl-L-glutamate 5-semialdehyde + Nicotinamide adenine dinucleotide phosphate + Phosphate <=> N-Acetyl-L-glutamyl 5-phosphate + H+ + Nicotinamide adenine dinucleotide phosphate - reduced in the cytosol. N-acetyl-g-glutamyl-phosphate reductase (EC 1.2.1.38), encoded by WP_013022732.1.
- N2-Acetyl-L-ornithine + 2-Oxoglutarate <=> N-Acetyl-L-glutamate 5-semialdehyde + L-Glutamate in the cytosol. Acetylornithine transaminase (EC 2.6.1.11), encoded by WP_013023606.1.
- 1-Pyrroline-5-carboxylate + 2 H+ + Nicotinamide adenine dinucleotide phosphate - reduced => Nicotinamide adenine dinucleotide phosphate + L-Proline in the cytosol. Pyrroline-5-carboxylate reductase (EC 1.5.1.2), encoded by WP_013022652.1.
- Flavin adenine dinucleotide oxidized + L-Proline => 1-Pyrroline-5-carboxylate + Flavin adenine dinucleotide reduced + H+ in the cytosol. Proline dehydrogenase (EC 1.5.99.8), encoded by WP_041913043.1.
- H2O + L-Prolinylglycine => Glycine + L-Proline in the cytosol. Aminopeptidase (pro-gly), encoded by WP_013022931.1 or WP_013022993.1.
- 2 ATP + L-Glutamine + H2O + Bicarbonate => 2 ADP + Carbamoyl phosphate + L-Glutamate + 2 H+ + Phosphate in the cytosol. Carbamoyl-phosphate synthase (glutamine-hydrolysing) (EC 6.3.5.5), encoded by WP_013023142.1 and WP_013023489.1.
- Glutathionylspermidine + H2O => Reduced glutathione + Spermidine in the cytosol. Glutathionylspermidine amidase (EC 3.5.1.-, 3.5.1.78), encoded by WP_013022953.1.
- ATP + Reduced glutathione + Spermidine => ADP + Glutathionylspermidine + H+ + Phosphate in the cytosol. Glutathionylspermidine synthetase (EC 6.3.1.8, 6.3.1.9), encoded by WP_013022953.1.